Organism: Cyclopterus lumpus. Proteins placed by automatic annotation (unreviewed entries).

Member: sulfite oxidase (EC 1.8.3.1). Genes: ENSCLMG00005003815.1 (A0A8C2YYN8)
  sulfite + O2 + H2O = sulfate + H2O2 [RHEA:24600]

Pathway: sulfur metabolism (energy metabolism) in Cyclopterus lumpus.
